Multi-process regulation > phosphatidylinositol and inositol phosphate system > degradation > SAC phosphoinositide phosphatase activities > SAC-group-II  phosphoinositide 3-/4-phosphatase
Aquilegia oxysepala, MapMan bin assignment (PLAZA 5.0)

Identifier: 27.5.2.7.2
Parent bin: Multi-process regulation > phosphatidylinositol and inositol phosphate system > degradation > SAC phosphoinositide phosphatase activities

Genes assigned to this bin (2):
- Aqoxy4G02522
- Aqoxy6G01681
